Exchange and demand reactions in unclassified Blautia (metagenomic species pangenome msp_0756)
Subsystem of Gut microbiome atlas model msp_0756, a genome-scale metabolic model of unclassified Blautia (metagenomic species pangenome msp_0756). It holds 143 reactions.

Boundary reactions, boundary, both ways: Cl-; Cu2+; Mg; Ca2+; H2O; H2; Fe2+; fe3; L-Alanine; L-Arginine; L-Asparagine; L-Aspartate; L-Cysteine; L-Glutamate; L-Glutamine; L-Histidine; L-Isoleucine; L-Leucine; L-Lysine; L-Methionine; L-Phenylalanine; L-Threonine; L-Tryptophan; L-Tyrosine; L-Valine; Glycine; L-Proline; Mn2+; Co2+; Folate; H+; Zn2+; L-Serine.

Boundary reactions, boundary, enters the system: Sulfate; Phosphate; D-Glucose; Adenosine; AMP; Deoxyadenosine; Deoxycytidine; D-Ribose; Heme; HYXN; Inosine; LACT; L-Arabinose; Maltose; Niacin; Pyridoxal; Riboflavin; Sucrose; Thyminose; Uracil; Uridine; D-Arabinose; PAN; D-Fructose; D-Mannose; beta D-Galactose; Starch; Melibiose; N2.

Boundary reactions, boundary, leaves the system: NH3; Biomass; Butyrate; D-Lactate; Ethanol; Formate; L-Lactate; CO2; Acetate; Succinate; (S,S)-2,3-Butanediol; H2S; Acetaldehyde; Choline; Acetoacetate; Formaldehyde; Fumarate; indol; Isovaleric acid.

Boundary reactions, boundary, closed by default: Nitrite; O2; Amylotriose; BIOT; Cytidine; Cytosine; D-Alanine; Deoxyguanosine; Deoxyinosine; Deoxyuridine; D-Serine; Glycerol; GSH; Guanine; Homocysteine; L-Inositol; Ornithine; PPi; XAN; 5'-Deoxyadenosine; BET; Calomide; Carnosine; Cbl; Citrate; Cys-Gly; Dulcose; Glycolaldehyde; Maltohexaose; Methanol; N-Acetyl-D-glucosamine; PM; Putrescine; Salicin; Sorbitol; Spermidine; Taurine; Thiamin; TRHL; Ursin; Adenine; Nicotinamide; 4-Hydroxybenzoate; D-Glutamate; Siroheme; Selenate; Menaquinone 7; 2-Demethylmenaquinone 8; Menaquinone 8; Ubiquinone-8; ABEE; Nicotinamide ribonucleotide; 1,2-Diacyl-sn-glycerol dioctadecanoyl; Cholesterol; L-Fucose; Arabinan; Linolenate; Amylose; Linoleate; Melitose; H2O2; Sulfite.